MapMan bin: RNA processing > organelle machinery > RNA modification > C-to-U RNA editing > PPR-type RNA editing factor activities > RNA editing factor (CRR2)
Species: Triticum aestivum
Database: MapMan bin assignment (PLAZA 5.0)
Identifier: 16.11.3.3.4.62
Parent bin: RNA processing > organelle machinery > RNA modification > C-to-U RNA editing > PPR-type RNA editing factor activities

Genes assigned to this bin (3):
- LOC123071411 (pentatricopeptide repeat-containing protein At3g46790, chloroplastic)
- LOC123079751 (pentatricopeptide repeat-containing protein At3g46790, chloroplastic)
- LOC123062593 (pentatricopeptide repeat-containing protein At3g46790, chloroplastic)
